A KEGG organism pathway
Organism: Limnospira indica (Prokaryotes > Bacteria > Cyanobacteriota > Limnospira)
The steps and any description are KEGG's general ones. This genome's genes are matched to them by orthology.
Only part of this genome's gene assignments is listed here.

Reaction sequence 1 (genes listed for only part of it)
Step 1: Pyruvate => (S)-2-Acetolactate. (S)-2-Acetolactate + CO2 <=> 2 Pyruvate (R00226, EC 2.2.1.6). Catalysed by acetolactate synthase I/III small subunit: ilvN (H2674_13385).
Step 2: (S)-2-Acetolactate <=> 3-Hydroxy-3-methyl-2-oxobutanoic acid (R05071, EC 1.1.1.86). Catalysed by ketol-acid reductoisomerase: ilvC (H2674_23045).
Step 3: 3-Hydroxy-3-methyl-2-oxobutanoic acid <=> (R)-2,3-Dihydroxy-3-methylbutanoate. (R)-2,3-Dihydroxy-3-methylbutanoate + NADP+ <=> 3-Hydroxy-3-methyl-2-oxobutanoic acid + NADPH + H+ (R04440, EC 1.1.1.86). Catalysed by ketol-acid reductoisomerase: ilvC.
  Alternative to steps 2-3: (S)-2-Acetolactate => (R)-2,3-Dihydroxy-3-methylbutanoate. (R)-2,3-Dihydroxy-3-methylbutanoate + NADP+ <=> (S)-2-Acetolactate + NADPH + H+ (R04439, EC 1.1.1.86). Catalysed by ketol-acid reductoisomerase: ilvC.
Step 4: (R)-2,3-Dihydroxy-3-methylbutanoate => 3-Methyl-2-oxobutanoic acid. (R)-2,3-Dihydroxy-3-methylbutanoate <=> 3-Methyl-2-oxobutanoic acid + H2O (R04441, EC 4.2.1.9). Catalysed by dihydroxy-acid dehydratase: ilvD (H2674_02725).
Step 5: 3-Methyl-2-oxobutanoic acid => L-Valine. Reaction R01214.
Step 6: New starting compound: 2-Oxobutanoate => (S)-2-Aceto-2-hydroxybutanoate. Pyruvate + 2-Oxobutanoate <=> (S)-2-Aceto-2-hydroxybutanoate + CO2 (R08648, EC 2.2.1.6). Catalysed by acetolactate synthase I/III small subunit: ilvN.
Step 7: (S)-2-Aceto-2-hydroxybutanoate <=> (R)-3-Hydroxy-3-methyl-2-oxopentanoate (R05069, EC 1.1.1.86). Catalysed by ketol-acid reductoisomerase: ilvC.
Step 8: (R)-3-Hydroxy-3-methyl-2-oxopentanoate <=> (R)-2,3-Dihydroxy-3-methylpentanoate. (R)-2,3-Dihydroxy-3-methylpentanoate + NADP+ <=> (R)-3-Hydroxy-3-methyl-2-oxopentanoate + NADPH + H+ (R05068, EC 1.1.1.86). Catalysed by ketol-acid reductoisomerase: ilvC.
Step 9: (R)-2,3-Dihydroxy-3-methylpentanoate => (S)-3-Methyl-2-oxopentanoic acid. (R)-2,3-Dihydroxy-3-methylpentanoate <=> (S)-3-Methyl-2-oxopentanoic acid + H2O (R05070, EC 4.2.1.9). Catalysed by dihydroxy-acid dehydratase: ilvD.
Step 10: (S)-3-Methyl-2-oxopentanoic acid => L-Isoleucine. Reaction R02199.

Reaction sequence 2 (genes listed for only part of it)
Step 1: 3-Methyl-2-oxobutanoic acid + Acetyl-CoA => alpha-Isopropylmalate. Reaction R01213.
Step 2: alpha-Isopropylmalate <=> (2R,3S)-3-Isopropylmalate. alpha-Isopropylmalate <=> 2-Isopropylmaleate + H2O (R03968, EC 4.2.1.33). Catalysed by 3-isopropylmalate/(R)-2-methylmalate dehydratase large subunit: leuC (H2674_00330); 3-isopropylmalate/(R)-2-methylmalate dehydratase small subunit: leuD (H2674_00325). Then: (2R,3S)-3-Isopropylmalate <=> 2-Isopropylmaleate + H2O (R04001, EC 4.2.1.33). Catalysed by 3-isopropylmalate/(R)-2-methylmalate dehydratase large subunit: leuC; 3-isopropylmalate/(R)-2-methylmalate dehydratase small subunit: leuD.
Step 3: (2R,3S)-3-Isopropylmalate => 4-Methyl-2-oxopentanoate. (2R,3S)-3-Isopropylmalate + NAD+ <=> (2S)-2-Isopropyl-3-oxosuccinate + NADH + H+ (R04426, EC 1.1.1.85). Catalysed by 3-isopropylmalate dehydrogenase: leuB (H2674_18665). Then: 4-Methyl-2-oxopentanoate + CO2 <=> (2S)-2-Isopropyl-3-oxosuccinate (R01652). Non-enzymatic.

Reaction sequence 3 (genes listed for only part of it)
Step 1: Pyruvate => (R)-2-Methylmalate. Reaction R07399.
Step 2: (R)-2-Methylmalate => 2-Methylmaleate. (R)-2-Methylmalate <=> 2-Methylmaleate + H2O (R03896, EC 4.2.1.35). Catalysed by 3-isopropylmalate/(R)-2-methylmalate dehydratase large subunit: leuC; 3-isopropylmalate/(R)-2-methylmalate dehydratase small subunit: leuD.
Step 3: 2-Methylmaleate => D-erythro-3-Methylmalate. 2-Methylmaleate + H2O <=> D-erythro-3-Methylmalate (R03898, EC 4.2.1.35). Catalysed by 3-isopropylmalate/(R)-2-methylmalate dehydratase large subunit: leuC; 3-isopropylmalate/(R)-2-methylmalate dehydratase small subunit: leuD.
Step 4: D-erythro-3-Methylmalate => 2-Oxobutanoate. 2-Oxobutanoate + CO2 + NADH + H+ <=> D-erythro-3-Methylmalate + NAD+ (R00994, EC 1.1.1.85). Catalysed by 3-isopropylmalate dehydrogenase: leuB.

Further reactions
  L-Threonine => 2-Oxobutanoate. L-Threonine <=> 2-Oxobutanoate + Ammonia (R00996, EC 4.3.1.19). Catalysed by threonine dehydratase: ilvA (H2674_19510).

This pathway is Valine, leucine and isoleucine biosynthesis - Limnospira indica.
KEGG pathway lix00290
Class: Metabolism > Amino acid metabolism

Modules complete in this genome
  Valine/isoleucine biosynthesis, pyruvate => valine / 2-oxobutanoate => isoleucine (M00019)
  Isoleucine biosynthesis, threonine => 2-oxobutanoate => isoleucine (M00570)
  Leucine biosynthesis, 2-oxoisovalerate => 2-oxoisocaproate (M00432)
